Tetrahydrofolate interconversion in Ventosimonas gracilis

Class: One-carbon metabolism. Proteins placed by automatic annotation (unreviewed entries).

Member: glycine hydroxymethyltransferase (EC 2.1.2.1). Genes: glyA (AXE65_11000, A0A139SWT4)
  (6R)-5,10-methylene-5,6,7,8-tetrahydrofolate + glycine + H2O = (6S)-5,6,7,8-tetrahydrofolate + L-serine [RHEA:15481]
Member: methylenetetrahydrofolate reductase (NADH) (EC 1.5.1.54); methylenetetrahydrofolate reductase [NAD(P)H] (EC 1.5.1.20). Genes: AXE65_02675 (A0A139SU59)
  (6S)-5-methyl-5,6,7,8-tetrahydrofolate + NAD(+) = (6R)-5,10-methylene-5,6,7,8-tetrahydrofolate + NADH + H(+) [RHEA:19821]
Member: methylenetetrahydrofolate dehydrogenase (NADP(+)) (EC 1.5.1.5); methenyltetrahydrofolate cyclohydrolase (EC 3.5.4.9). Genes: folD (AXE65_03810, A0A139SRV5)
  (6R)-5,10-methylene-5,6,7,8-tetrahydrofolate + NADP(+) = (6R)-5,10-methenyltetrahydrofolate + NADPH [RHEA:22812]
  (6R)-5,10-methenyltetrahydrofolate + H2O = (6R)-10-formyltetrahydrofolate + H(+) [RHEA:23700]
